Tetrahydrofolate interconversion in Hypericibacter terrae

Class: One-carbon metabolism. Proteins placed by automatic annotation (unreviewed entries).

Member: glycine hydroxymethyltransferase (EC 2.1.2.1); D-alanine 2-hydroxymethyltransferase (EC 2.1.2.7). Genes: glyA2 (FRZ44_20580, A0A5J6MH26)
  (6R)-5,10-methylene-5,6,7,8-tetrahydrofolate + glycine + H2O = (6S)-5,6,7,8-tetrahydrofolate + L-serine [RHEA:15481]
  (6R)-5,10-methylene-5,6,7,8-tetrahydrofolate + D-alanine + H2O = 2-methylserine + (6S)-5,6,7,8-tetrahydrofolate [RHEA:10064]
Member: methylenetetrahydrofolate reductase (NADH) (EC 1.5.1.54); methylenetetrahydrofolate reductase [NAD(P)H] (EC 1.5.1.20). Genes: FRZ44_23970 (A0A5J6MIT5)
  (6S)-5-methyl-5,6,7,8-tetrahydrofolate + NAD(+) = (6R)-5,10-methylene-5,6,7,8-tetrahydrofolate + NADH + H(+) [RHEA:19821]
Member: formate--tetrahydrofolate ligase (EC 6.3.4.3). Genes: fhs (FRZ44_30240, A0A5J6MKJ6)
  (6S)-5,6,7,8-tetrahydrofolate + formate + ATP = (6R)-10-formyltetrahydrofolate + ADP + phosphate [RHEA:20221]
Member: methenyltetrahydrofolate cyclohydrolase (EC 3.5.4.9); methylenetetrahydrofolate dehydrogenase (NADP(+)) (EC 1.5.1.5). Genes: folD (FRZ44_50460, A0A5J6MRA4)
  (6R)-5,10-methenyltetrahydrofolate + H2O = (6R)-10-formyltetrahydrofolate + H(+) [RHEA:23700]
  (6R)-5,10-methylene-5,6,7,8-tetrahydrofolate + NADP(+) = (6R)-5,10-methenyltetrahydrofolate + NADPH [RHEA:22812]
